Pathway: O-Antigen nucleotide sugar biosynthesis - Halopseudomonas aestusnigri
KEGG pathway haes00541
Organism: Halopseudomonas aestusnigri (Prokaryotes > Bacteria > other Gammaproteobacteria > Halopseudomonas)
The steps and any description are KEGG's general ones. This genome's genes are matched to them by orthology.
Class: Metabolism > Glycan biosynthesis and metabolism

## CMP-KDO biosynthesis, ribulose-5P => CMP-KDO (module M00063, complete in this genome)
1) D-Ribulose 5-phosphate <=> D-Arabinose 5-phosphate. D-Arabinose 5-phosphate <=> D-Ribulose 5-phosphate (R01530, EC 5.3.1.13). Catalysed by arabinose-5-phosphate isomerase: LO767_12585.
2) D-Arabinose 5-phosphate => 3-Deoxy-D-manno-octulosonate 8-phosphate. 3-Deoxy-D-manno-octulosonate 8-phosphate + Orthophosphate <=> Phosphoenolpyruvate + D-Arabinose 5-phosphate + H2O (R03254, EC 2.5.1.55). Catalysed by 2-dehydro-3-deoxyphosphooctonate aldolase (KDO 8-P synthase): kdsA (LO767_11775).
3) 3-Deoxy-D-manno-octulosonate 8-phosphate => 3-Deoxy-D-manno-octulosonate. 3-Deoxy-D-manno-octulosonate 8-phosphate + H2O <=> 3-Deoxy-D-manno-octulosonate + Orthophosphate (R03350, EC 3.1.3.45). Catalysed by 3-deoxy-D-manno-octulosonate 8-phosphate phosphatase (KDO 8-P phosphatase): LO767_12590.
4) 3-Deoxy-D-manno-octulosonate => CMP-3-deoxy-D-manno-octulosonate. CTP + 3-Deoxy-D-manno-octulosonate <=> Diphosphate + CMP-3-deoxy-D-manno-octulosonate (R03351, EC 2.7.7.38). Catalysed by 3-deoxy-manno-octulosonate cytidylyltransferase (CMP-KDO synthetase): kdsB (LO767_05395).

## UDP-L-FucNAc biosynthesis, UDP-GlcNAc => UDP-L-FucNAc (module M00923, complete in this genome)
1) UDP-N-acetyl-alpha-D-glucosamine => UDP-2-acetamido-2,6-dideoxy-beta-L-arabino-hexos-4-ulose. UDP-N-acetyl-alpha-D-glucosamine <=> UDP-2-acetamido-2,6-dideoxy-beta-L-arabino-hexos-4-ulose + H2O (R09697, EC 4.2.1.115). Catalysed by UDP-N-acetylglucosamine 4,6-dehydratase: LO767_04835.
2) UDP-2-acetamido-2,6-dideoxy-beta-L-arabino-hexos-4-ulose <=> UDP-2-acetamido-2,6-dideoxy-beta-L-lyxo-4-hexulose (R12553, EC 1.1.1.367). Catalysed by UDP-2-acetamido-2,6-beta-L-arabino-hexul-4-ose reductase: LO767_04840.
3) UDP-2-acetamido-2,6-dideoxy-beta-L-lyxo-4-hexulose => UDP-2-acetamido-2,6-dideoxy-beta-L-talose. UDP-2-acetamido-2,6-dideoxy-beta-L-lyxo-4-hexulose + NADPH + H+ <=> UDP-2-acetamido-2,6-dideoxy-beta-L-talose + NADP+ (R12552, EC 1.1.1.367). Catalysed by UDP-2-acetamido-2,6-beta-L-arabino-hexul-4-ose reductase: LO767_04840.
4) UDP-2-acetamido-2,6-dideoxy-beta-L-talose <=> UDP-N-acetyl-beta-L-fucosamine (R10676, EC 5.1.3.28). Catalysed by UDP-N-acetyl-L-fucosamine synthase: wecB (LO767_04845).

## UDP-GalNAcA biosynthesis, UDP-GlcNAc => UDP-GalNAcA (module M01036, complete in this genome)
1) UDP-N-acetyl-alpha-D-glucosamine => UDP-N-acetyl-2-amino-2-deoxy-D-glucuronate. UDP-N-acetyl-alpha-D-glucosamine + 2 NAD+ + H2O <=> UDP-N-acetyl-2-amino-2-deoxy-D-glucuronate + 2 NADH + 2 H+ (R00421, EC 1.1.1.136). Catalysed by UDP-N-acetyl-D-glucosamine/UDP-N-acetyl-D-galactosamine dehydrogenase: tviB (LO767_04860).
2) UDP-N-acetyl-2-amino-2-deoxy-D-glucuronate <=> UDP-N-acetyl-D-galactosaminuronic acid (R08706, EC 5.1.3.45). Catalysed by UDP-N-acetylglucosamine/UDP-N-acetyl-alpha-D-glucosaminouronate 4-epimerase: tviC (LO767_04855).
3) From the substrate of step 1: UDP-N-acetyl-alpha-D-glucosamine <=> UDP-N-acetyl-D-galactosamine (R00418, EC 5.1.3.7). Catalysed by UDP-N-acetylglucosamine/UDP-N-acetyl-alpha-D-glucosaminouronate 4-epimerase: tviC.
4) UDP-N-acetyl-D-galactosamine => UDP-N-acetyl-D-galactosaminuronic acid. UDP-N-acetyl-D-galactosamine + 2 NAD+ + H2O <=> UDP-N-acetyl-D-galactosaminuronic acid + 2 NADH + 2 H+ (R06894, EC 1.1.1.-). Catalysed by UDP-N-acetyl-D-glucosamine/UDP-N-acetyl-D-galactosamine dehydrogenase: tviB.

## ADP-LDmanHep biosynthesis, sedoheptulose-7P => ADP-LDmanHep (module M00064, partly present)
1) Sedoheptulose 7-phosphate <=> D-glycero-beta-D-manno-Heptose 7-phosphate (R05645, EC 5.3.1.28). Catalysed by D-sedoheptulose 7-phosphate isomerase: LO767_02450.
2) D-glycero-beta-D-manno-Heptose 7-phosphate => D-glycero-beta-D-manno-Heptose 1,7-bisphosphate. ATP + D-glycero-beta-D-manno-Heptose 7-phosphate <=> ADP + D-glycero-beta-D-manno-Heptose 1,7-bisphosphate (R05646, EC 2.7.1.167). Catalysed by D-beta-D-heptose 7-phosphate kinase / D-beta-D-heptose 1-phosphate adenosyltransferase: hldE (LO767_03095).
3) D-glycero-beta-D-manno-Heptose 1,7-bisphosphate => D-glycero-beta-D-manno-Heptose 1-phosphate. D-glycero-beta-D-manno-Heptose 1,7-bisphosphate + H2O <=> D-glycero-beta-D-manno-Heptose 1-phosphate + Orthophosphate (R05647, EC 3.1.3.82). Catalysed by D-glycero-D-manno-heptose 1,7-bisphosphate phosphatase: gmhB (LO767_16580).
4) D-glycero-beta-D-manno-Heptose 1-phosphate => ADP-D-glycero-beta-D-manno-heptose. ATP + D-glycero-beta-D-manno-Heptose 1-phosphate <=> Diphosphate + ADP-D-glycero-beta-D-manno-heptose (R05644, EC 2.7.7.70). Catalysed by D-beta-D-heptose 7-phosphate kinase / D-beta-D-heptose 1-phosphate adenosyltransferase: hldE.
5) ADP-D-glycero-beta-D-manno-heptose => ADP-L-glycero-beta-D-manno-heptose. Reaction R05176. No gene is listed for this step.

## dTDP-L-Rha biosynthesis, Glc-1P => dTDP-L-Rha (module M00793, partly present)
1) D-Glucose 1-phosphate => dTDP-glucose. dTTP + D-Glucose 1-phosphate <=> Diphosphate + dTDP-glucose (R02328, EC 2.7.7.24). Catalysed by glucose-1-phosphate thymidylyltransferase: rfbA (LO767_03070), rfbA (LO767_04790).
2) dTDP-glucose => dTDP-4-oxo-6-deoxy-D-glucose. dTDP-glucose <=> dTDP-4-oxo-6-deoxy-D-glucose + H2O (R06513, EC 4.2.1.46). Catalysed by dTDP-glucose 4,6-dehydratase: rfbB (LO767_03075), rfbB (LO767_04785).
3) dTDP-4-oxo-6-deoxy-D-glucose => dTDP-4-dehydro-beta-L-rhamnose. Reaction R06514. No gene is listed for this step.
4) dTDP-4-dehydro-beta-L-rhamnose => dTDP-L-rhamnose. dTDP-L-rhamnose + NADP+ <=> dTDP-4-dehydro-beta-L-rhamnose + NADPH + H+ (R02777, EC 1.1.1.133). Catalysed by dTDP-4-dehydrorhamnose reductase: LO767_14625.

## GDP-DDmanHep biosynthesis, sedoheptulose-7P => GDP-DDmanHep (module M01028, partly present)
1) Sedoheptulose 7-phosphate <=> D-glycero-alpha-D-manno-Heptose 7-phosphate (R09769, EC 5.3.1.28). Catalysed by D-sedoheptulose 7-phosphate isomerase: LO767_02450.
2) D-glycero-alpha-D-manno-Heptose 7-phosphate => D-glycero-alpha-D-manno-Heptose 1,7-bisphosphate. Reaction R09770. No gene is listed for this step.
3) D-glycero-alpha-D-manno-Heptose 1,7-bisphosphate => D-glycero-alpha-D-manno-Heptose 1-phosphate. D-glycero-alpha-D-manno-Heptose 1,7-bisphosphate + H2O <=> D-glycero-alpha-D-manno-Heptose 1-phosphate + Orthophosphate (R09771, EC 3.1.3.83). Catalysed by D-glycero-D-manno-heptose 1,7-bisphosphate phosphatase: gmhB.
4) D-glycero-alpha-D-manno-Heptose 1-phosphate => GDP-D-glycero-alpha-D-manno-heptose. Reaction R09772. No gene is listed for this step.

## Further reactions
UDP-N-acetyl-alpha-D-glucosamine => UDP-2-acetamido-4-dehydro-2,6-dideoxyglucose. UDP-N-acetyl-alpha-D-glucosamine <=> UDP-2-acetamido-4-dehydro-2,6-dideoxyglucose + H2O (R10266, EC 4.2.1.135). Catalysed by UDP-N-acetylglucosamine 4,6-dehydratase: LO767_09605.
UDP-glucose => UDP-glucuronate. UDP-glucose + H2O + 2 NAD+ <=> UDP-glucuronate + 2 NADH + 2 H+ (R00286, EC 1.1.1.22). Catalysed by UDPglucose 6-dehydrogenase: LO767_04890, LO767_07680.
CDP-4-dehydro-6-deoxy-D-glucose => CDP-4-dehydro-3,6-dideoxy-D-glucose. CDP-4-dehydro-3,6-dideoxy-D-glucose + NAD+ + H2O <=> CDP-4-dehydro-6-deoxy-D-glucose + NADH + H+ (R03391, EC 1.17.1.1). Catalysed by CDP-4-dehydro-6-deoxyglucose reductase, E3: LO767_18360.
CDP-4-dehydro-6-deoxy-D-glucose => CDP-4-dehydro-3,6-dideoxy-D-glucose. CDP-4-dehydro-3,6-dideoxy-D-glucose + NADP+ + H2O <=> CDP-4-dehydro-6-deoxy-D-glucose + NADPH + H+ (R03392, EC 1.17.1.1). Catalysed by CDP-4-dehydro-6-deoxyglucose reductase, E3: LO767_18360.
D-Glucose 1-phosphate <=> UDP-glucose. UTP + D-Glucose 1-phosphate <=> Diphosphate + UDP-glucose (R00289, EC 2.7.7.9). Catalysed by UTP--glucose-1-phosphate uridylyltransferase: galU (LO767_04885).
N-Acetyl-alpha-D-glucosamine 1-phosphate => UDP-N-acetyl-alpha-D-glucosamine. UTP + N-Acetyl-alpha-D-glucosamine 1-phosphate <=> Diphosphate + UDP-N-acetyl-alpha-D-glucosamine (R00416, EC 2.7.7.23). Catalysed by bifunctional UDP-N-acetylglucosamine pyrophosphorylase / glucosamine-1-phosphate N-acetyltransferase: glmU (LO767_16435).

## Modules complete in this genome
CMP-KDO biosynthesis, ribulose-5P => CMP-KDO (M00063)
UDP-L-FucNAc biosynthesis, UDP-GlcNAc => UDP-L-FucNAc (M00923)
UDP-GalNAcA biosynthesis, UDP-GlcNAc => UDP-GalNAcA (M01036)
